D-ribose degradation in Bathycoccus prasinos

Class: Carbohydrate metabolism. Proteins placed by automatic annotation (unreviewed entries).

Sub-pathway: D-ribose 5-phosphate from beta-D-ribopyranose
Step 2 of 2: ribokinase (EC 2.7.1.15). Genes: Bathy11g00240 (K8EL23)
  D-ribose + ATP = D-ribose 5-phosphate + ADP + H(+) [RHEA:13697]
